# Relaxin signaling pathway - Ovis canadensis (bighorn sheep)
KEGG pathway ocan04926
Organism: Ovis canadensis (bighorn sheep) (Eukaryotes > Animals > Mammals > Artiodactyla)
The steps and any description are KEGG's general ones. This genome's genes are matched to them by orthology.
Only part of this genome's gene assignments is listed here.
Class: Organismal Systems > Endocrine system

Human relaxin-2 ("relaxin"), originally identified as a peptidic hormone of pregnancy, is now known to exert a range of pleiotropic effects including vasodilatory, anti-fibrotic and angiogenic effects in both males and females. It belongs to the so-called relaxin peptide family which includes the insulin-like peptides INSL3 and INSL5, and relaxin-3 (H3) as well as relaxin. INSL3 has clearly defined specialist roles in male and female reproduction, relaxin-3 is primarily a neuropeptide involved in stress and metabolic control, and INSL5 is widely distributed particularly in the gastrointestinal tract. These members of relaxin peptide family exert such effects binding to different kinds of receptors, classified as relaxin family peptide (RXFP) receptors: RXFP1, RXFP2, RXFP3, and RXFP4. These G protein-coupled receptors predominantly bind relaxin, INSL3, relaxin-3, and INSL-5, respectively. RXFP1 activates a wide spectrum of signaling pathways to generate second messengers that include cAMP and nitric oxide, whereas RXFP2 activates a subset of these pathways. Both RXFP3 and RXFP4 inhibit cAMP production, and RXFP3 activate MAP kinases.

Interactions and regulation (reference wiring, genes placed by orthology):
* RXFP1 binds GNAS/138417600 [GNAS] and GNAI2/GNAI3/GNAI1.
* GNAS/138417600 [GNAS] activates ADCY5.
* GNAS/138417600 [GNAS] binds GNB1 group (GNB1, GNB2, GNB5, GNG5, GNG7, GNG10, GNG11, GNG14, GNG12, 138415196 [GNG5], 138432811 [GNG10]).
* ADCY5 activates 3',5'-Cyclic AMP.
* 3',5'-Cyclic AMP activates PRKACA/PRKACB.
* PRKACA/PRKACB activates CREB1 group (CREB1, ATF4, CREB3L4, CREB3L1, CREB3, CREB3L2, CREB3L3, CREB5, ATF6B, 138445340 [ATF4]) and NFKBIA by phosphorylation.
* CREB1 group induces expression of VEGFA/VEGFC/VEGFD.
* NFKBIA dissociates from NFKB1/RELA.
* NFKB1/RELA induces expression of VEGFA/VEGFC/VEGFD, NOS2 and MMP2.
* GNB1 group activates PIK3CD group (PIK3CD, PIK3CA, PIK3CB, PIK3R1, PIK3R2, PIK3R3).
* PIK3CD group activates Phosphatidylinositol-3,4,5-trisphosphate.
* PIK3CD group indirectly activates RAF1.
* Phosphatidylinositol-3,4,5-trisphosphate activates AKT3/AKT2/AKT1.
* AKT3/AKT2/AKT1 activates NOS3 by phosphorylation.
* NOS3 activates Nitric oxide.
* Nitric oxide indirectly induces expression of MMP1 and MMP2.
* Nitric oxide inhibits SMAD2.
* SMAD2 induces expression of COL1A1 group (COL1A1, COL1A2, COL4A3, COL4A4, COL4A2, COL4A1, COL4A6, COL4A5).
* RAF1 activates MAP2K1/MAP2K2 by phosphorylation.
* MAP2K1/MAP2K2 activates MAPK1/MAPK3 by phosphorylation.
* MAPK1/MAPK3 indirectly induces expression of VEGFA/VEGFC/VEGFD, MMP2 and NOS1.
* GNAI2/GNAI3/GNAI1 binds GNB1 group.
* MMP2 activates EDN1.
* NOS1 activates Nitric oxide.
* NOS2 activates Nitric oxide.
* TGFB1 activates TGFBR2.
* TGFBR2 activates SMAD2.
* GNAS/138417600 [GNAS] activates ADCY1 group (ADCY1, ADCY2, ADCY3, ADCY4, ADCY5, ADCY6, ADCY7, ADCY8, ADCY9).
* ADCY1 group activates 3',5'-Cyclic AMP.
* RLN3 activates RXFP3/138423386 [RXFP3].
* RXFP3/138423386 [RXFP3] binds GNAI2/GNAI3/GNAI1 and ARRB1/ARRB2.
* RXFP3/138423386 [RXFP3] indirectly activates EGFR.
* GNAI2/GNAI3/GNAI1 inhibits ADCY1 group.
* GNB1 group activates PLCB1 group (PLCB1, PLCB4, PLCB3, PLCB2).
* PLCB1 group indirectly activates PRKCA.
* PRKCA indirectly activates NFKBIA.
* PRKCA activates MAP2K4/MAP2K7/138435546 [MAP2K4] and KRAS/NRAS.
* KRAS/NRAS activates RAF1.
* MAPK1/MAPK3 activates JUN/FOS.
* MAP2K4/MAP2K7/138435546 [MAP2K4] activates MAPK13/MAPK11/MAPK12 and MAPK8/MAPK9/MAPK10 by phosphorylation.
* MAPK8/MAPK9/MAPK10 activates JUN/FOS by phosphorylation.
* MAPK13/MAPK11/MAPK12 activates JUN/FOS by phosphorylation.
* PIK3CD group activates SRC.
* SRC activates SHC1 group (SHC1, SHC2, SHC3, SHC4).
* SHC1 group activates SOS1/SOS2.
* SOS1/SOS2 activates KRAS/NRAS.
* EGFR activates GRB2.
* GRB2 activates SHC1 group.
* PLCB1 group activates D-myo-Inositol 1,4,5-trisphosphate and Diacylglycerol.

Genes:
* PIK3CD (138416502): phosphatidylinositol-4,5-bisphosphate 3-kinase catalytic subunit alpha/beta/delta [K00922; EC 2.7.1.153]
* PIK3CA (138423491): phosphatidylinositol-4,5-bisphosphate 3-kinase catalytic subunit alpha/beta/delta [K00922; EC 2.7.1.153]
* PIK3CB (138425832): phosphatidylinositol-4,5-bisphosphate 3-kinase catalytic subunit alpha/beta/delta [K00922; EC 2.7.1.153]
* MMP1 (138421069): matrix metalloproteinase-1 (interstitial collagenase) [K01388; EC 3.4.24.7]
* MMP2 (138419782): matrix metalloproteinase-2 (gelatinase A) [K01398; EC 3.4.24.24]
* NFKB1 (138442363): nuclear factor NF-kappa-B p105 subunit [K02580]
* PIK3R1 (138421834): phosphoinositide-3-kinase regulatory subunit alpha/beta/delta [K02649]
* PIK3R2 (138440105): phosphoinositide-3-kinase regulatory subunit alpha/beta/delta [K02649]
* PIK3R3 (138440360): phosphoinositide-3-kinase regulatory subunit alpha/beta/delta [K02649]
* PRKCA (138414601): classical protein kinase C alpha type [K02677; EC 2.7.11.13]
* SOS1 (138437019): son of sevenless [K03099]
* SOS2 (138443553): son of sevenless [K03099]
* RXFP1 (138422348): relaxin family peptide receptor 1 [K04306]
* PRKACA (138440826): protein kinase A [K04345; EC 2.7.11.11]
* PRKACB (138443585): protein kinase A [K04345; EC 2.7.11.11]
* GNG14 (138440881): guanine nucleotide-binding protein G(I)/G(S)/G(O) subunit gamma-12 [K04347]
* GNG12 (138442650): guanine nucleotide-binding protein G(I)/G(S)/G(O) subunit gamma-12 [K04347]
* EGFR (138424380): epidermal growth factor receptor [K04361; EC 2.7.10.1]
* GRB2 (138414544): growth factor receptor-bound protein 2 [K04364]
* RAF1 (138424298): RAF proto-oncogene serine/threonine-protein kinase [K04366; EC 2.7.11.1]
* MAP2K1 (138444295): mitogen-activated protein kinase kinase 1 [K04368; EC 2.7.12.2]
* MAP2K2 (138440265): mitogen-activated protein kinase kinase 2 [K04369; EC 2.7.12.2]
* MAPK1 (138422868): mitogen-activated protein kinase 1/3 [K04371; EC 2.7.11.24]
* MAPK3 (138428981): mitogen-activated protein kinase 1/3 [K04371; EC 2.7.11.24]
* ATF4 (138437921): cyclic AMP-dependent transcription factor ATF-4 [K04374]
* 138445340: cyclic AMP-dependent transcription factor ATF-4 [K04374]
* FOS (138443198): proto-oncogene protein c-fos [K04379]
* TGFBR2 (138424413): TGF-beta receptor type-2 [K04388; EC 2.7.11.30]
* 138435546: mitogen-activated protein kinase kinase 4 [K04430; EC 2.7.12.2]
* MAP2K4 (138447528): mitogen-activated protein kinase kinase 4 [K04430; EC 2.7.12.2]
* MAP2K7 (138440220): mitogen-activated protein kinase kinase 7 [K04431; EC 2.7.12.2]
* ARRB1 (138420051): beta-arrestin [K04439]
* ARRB2 (138447418): beta-arrestin [K04439]
* MAPK8 (138430308): mitogen-activated protein kinase 8/9/10 (c-Jun N-terminal kinase) [K04440; EC 2.7.11.24]
* MAPK9 (138440071): mitogen-activated protein kinase 8/9/10 (c-Jun N-terminal kinase) [K04440; EC 2.7.11.24]
* MAPK10 (138442181): mitogen-activated protein kinase 8/9/10 (c-Jun N-terminal kinase) [K04440; EC 2.7.11.24]
* MAPK13 (138425840): p38 MAP kinase [K04441; EC 2.7.11.24]
* MAPK11 (138436199): p38 MAP kinase [K04441; EC 2.7.11.24]
* MAPK12 (138436200): p38 MAP kinase [K04441; EC 2.7.11.24]
* JUN (138441758): transcription factor AP-1 [K04448]
* AKT3 (138416431): RAC serine/threonine-protein kinase [K04456; EC 2.7.11.1]
* AKT2 (138418135): RAC serine/threonine-protein kinase [K04456; EC 2.7.11.1]
* AKT1 (138423522): RAC serine/threonine-protein kinase [K04456; EC 2.7.11.1]
* SMAD2 (138428157): mothers against decapentaplegic homolog 2 [K04500]
* GNB1 (138416534): guanine nucleotide-binding protein G(I)/G(S)/G(T) subunit beta-1 [K04536]
* GNB2 (138429017): guanine nucleotide-binding protein G(I)/G(S)/G(T) subunit beta-2 [K04537]
* GNB5 (138443678): guanine nucleotide-binding protein subunit beta-5 [K04539]
* 138415196: guanine nucleotide-binding protein G(I)/G(S)/G(O) subunit gamma-5 [K04542]
* GNG5 (138443653): guanine nucleotide-binding protein G(I)/G(S)/G(O) subunit gamma-5 [K04542]
* GNG7 (138441107): guanine nucleotide-binding protein G(I)/G(S)/G(O) subunit gamma-7 [K04543]
* 138432811: guanine nucleotide-binding protein G(I)/G(S)/G(O) subunit gamma-10 [K04545]
* GNG10 (138433215): guanine nucleotide-binding protein G(I)/G(S)/G(O) subunit gamma-10 [K04545]
* GNG11 (138438761): guanine nucleotide-binding protein G(I)/G(S)/G(O) subunit gamma-11 [K04546]
* GNAI2 (138424379): guanine nucleotide-binding protein G(i) subunit alpha [K04630]
* GNAI3 (138432154): guanine nucleotide-binding protein G(i) subunit alpha [K04630]
* GNAI1 (138439242): guanine nucleotide-binding protein G(i) subunit alpha [K04630]
* GNAS (138417599): guanine nucleotide-binding protein G(s) subunit alpha [K04632]
* 138417600: guanine nucleotide-binding protein G(s) subunit alpha [K04632]
* NFKBIA (138423145): NF-kappa-B inhibitor alpha [K04734]
* RELA (138427043): transcription factor p65 [K04735]
* VEGFA (138426009): vascular endothelial growth factor A [K05448]
* VEGFC (138430964): vascular endothelial growth factor C/D [K05449]
* VEGFD (138930905): vascular endothelial growth factor C/D [K05449]
* SRC (138417162): tyrosine-protein kinase Src [K05704; EC 2.7.10.2]
* PLCB1 (138416905): phosphatidylinositol phospholipase C, beta [K05858; EC 3.1.4.11]
* PLCB4 (138416907): phosphatidylinositol phospholipase C, beta [K05858; EC 3.1.4.11]
* PLCB3 (138426985): phosphatidylinositol phospholipase C, beta [K05858; EC 3.1.4.11]
* PLCB2 (138443504): phosphatidylinositol phospholipase C, beta [K05858; EC 3.1.4.11]
* CREB1 (138434151): cyclic AMP-responsive element-binding protein 1 [K05870]
* COL1A1 (138415063): collagen type I alpha [K06236]
* COL1A2 (138439133): collagen type I alpha [K06236]
* COL4A3 (138434223): collagen type IV alpha [K06237]
* COL4A4 (138434224): collagen type IV alpha [K06237]
* COL4A2 (138446707): collagen type IV alpha [K06237]
* COL4A1 (138446708): collagen type IV alpha [K06237]
* COL4A6 (138931203): collagen type IV alpha [K06237]
* COL4A5 (138931204): collagen type IV alpha [K06237]
* SHC1 (138433234): SHC-transforming protein 1 [K06279]
* KRAS (138437725): GTPase KRas [K07827]
* NRAS (138446533): GTPase NRas [K07828]
* ADCY1 (138438866): adenylate cyclase 1 [K08041; EC 4.6.1.1]
* ADCY2 (138421786): adenylate cyclase 2 [K08042; EC 4.6.1.1]
* ADCY3 (138436714): adenylate cyclase 3 [K08043; EC 4.6.1.1]
* ADCY4 (138443374): adenylate cyclase 4 [K08044; EC 4.6.1.1]
* ADCY5 (138421320): adenylate cyclase 5 [K08045; EC 4.6.1.1]
* ADCY6 (138435803): adenylate cyclase 6 [K08046; EC 4.6.1.1]
* ADCY7 (138418442): adenylate cyclase 7 [K08047; EC 4.6.1.1]
* ADCY8 (138446174): adenylate cyclase 8 [K08048; EC 4.6.1.1]
* ADCY9 (138429305): adenylate cyclase 9 [K08049; EC 4.6.1.1]
* RXFP3 (138422036): relaxin family peptide receptor 3 [K08397]
* 138423386: relaxin family peptide receptor 3 [K08397]
* CREB5 (138438823): cyclic AMP-responsive element-binding protein 5 [K09047]
* CREB3L4 (138415003): cyclic AMP-responsive element-binding protein 3 [K09048]
* CREB3L1 (138420682): cyclic AMP-responsive element-binding protein 3 [K09048]
* CREB3 (138433482): cyclic AMP-responsive element-binding protein 3 [K09048]
* CREB3L2 (138439539): cyclic AMP-responsive element-binding protein 3 [K09048]
* CREB3L3 (138440262): cyclic AMP-responsive element-binding protein 3 [K09048]
* ATF6B (138425510): cyclic AMP-dependent transcription factor ATF-6 beta [K09049]
* NOS1 (138422122): nitric-oxide synthase, brain [K13240; EC 1.14.13.39]
* NOS2 (138414881): nitric-oxide synthase, inducible [K13241; EC 1.14.13.39]
* NOS3 (138438973): nitric-oxide synthase, endothelial [K13242; EC 1.14.13.39]
* TGFB1 (138418887): transforming growth factor beta-1 [K13375]
* EDN1 (138425308): endothelin-1 [K16366]
* SHC2 (138440337): SHC-transforming protein 2 [K17447]
* SHC3 (138433278): SHC-transforming protein 3 [K17448]
* SHC4 (138443713): SHC-transforming protein 4 [K17449]
* RLN3 (138440852): relaxin 3 [K22000]
